# Add2
Organism: Rattus norvegicus (translated from human by orthology)
Identifier: F8WFS9

Regulation collected from pathway and interaction resources:
Fyn acts on Add2 [HPRD, PhosphoPoint, PhosphoSite, REACH, RLIMS-P, SPIKE, Sparser, iPTMnet; PMID 11526103, 16765915, 18634768, 19838659, 29723216, 16713569]
Prkcz (Protein kinase C zeta type) inhibits Add2 [BEL-Large-Corpus, HPRD, PhosphoNetworks, PhosphoSite, SIGNOR, iPTMnet, phosphoELM; PMID 16116087, 8810272, 9679146, 15611095, 26639316, 15212693]
Prkaca inhibits Add2 [HPRD, HPRD-phos, PhosphoPoint, PhosphoSite, SIGNOR, iPTMnet, phosphoELM; PMID 18452278, 19664994, 8810272, 9679146, 16116087]
Prkcd acts on Add2 [HPRD, HPRD-phos, PhosphoPoint, PhosphoSite, SIGNOR, iPTMnet, phosphoELM; PMID 18452278, 19664994, 8810272, 9679146, 16116087]
Prkca inhibits Add2 [HPRD, PhosphoNetworks, PhosphoSite, SIGNOR, iPTMnet, phosphoELM; PMID 16116087, 8810272, 9679146]
Gsk3b acts on Add2 [HPRD, NetworKIN, PhosphoSite, iPTMnet; PMID 17570479]
Prkcb (Protein kinase C beta type) acts on Add2 [HPRD, NetworKIN, PhosphoSite, phosphoELM; PMID 17570479]
Ptprz1 acts on Add2 [DEPOD, HPRD, HPRD-phos; PMID 16105548]
Signalling regulators without a cited paper, each acts on Add2: Cdk5 [HPRD, PhosphoSite, iPTMnet]; Chek1 [HPRD, PhosphoSite, iPTMnet, phosphoELM]; Mapk1 [PhosphoSite]; Prkce, Prkcg [HPRD, PhosphoSite, phosphoELM]; Prkx [PhosphoSite, phosphoELM]
E2f4 regulates transcription of Add2 [HTRIdb; PMID 17531812]